One subsystem of Path2Models BMID000000140616, a genome-scale metabolic model of Sulfobacillus acidophilus (strain ATCC 700253 / DSM 10332 / NAL): 1 reaction and 3 genes.
The model assigns no subsystems; reactions are grouped by the KEGG pathway of their KEGG reaction, so a group may be only a fragment of its pathway. Arrows are two-way because the pipeline did not curate directions.

1. (1S,2R)-1-C-(indol-3-yl)glycerol 3-phosphate D-glyceraldehyde-3-phosphate-lyase, EC 4.1.2.8, 4.2.1.20
   indole + D-glyceraldehyde 3-phosphate <=> (1S,2R)-1-C-(indol-3-yl)glycerol 3-phosphate(2-)  (intracellular)
   Genes: Sulac_2486 or MetaCyc_GHYT_2532_MONOMER or MetaCyc_GHYT_2533_MONOMER

Genes: Sulac_2486, MetaCyc_GHYT_2532_MONOMER, MetaCyc_GHYT_2533_MONOMER

Subsystem: Benzoxazinoid biosynthesis